Legionella pneumophila LEG393
=============================

Carbohydrate-active enzymes of this genome, by CAZy family (locus or protein name [GenBank protein]).
Taxonomy ID: 446
Lineage: cellular organisms; Bacteria; Pseudomonadati; Pseudomonadota; Gammaproteobacteria; Legionellales; Legionellaceae; Legionella
Glycoside Hydrolases (GH) in 21 proteins; GlycosylTransferases (GT) in 22 proteins; Carbohydrate Esterases (CE) in 3 proteins; Auxiliary Activitys (AA) in 1 proteins; Carbohydrate-Binding Modules (CBM) in 6 proteins

GH3
  V4Q98_08150 [XBY93217.1]
  V4Q98_02475 [XBY95173.1]
GH5
  V4Q98_11605 [XBY93866.1]
GH13
  V4Q98_06020 [XBY95841.1]
  V4Q98_06030 [XBY95843.1]
  V4Q98_00930 [XBY94886.1]
GH15
  V4Q98_05305 (LegY) [XBY95705.1]
GH18
  V4Q98_02090 [XBY95100.1]
  V4Q98_04135 [XBY95493.1]
GH23
  V4Q98_14035 [XBY94328.1]
GH23+CBM50+CBM50
  V4Q98_02120 [XBY95105.1]
GH23+CBM50+CBM50+CBM50
  V4Q98_02805 [XBY95236.1]
GH37
  V4Q98_15645 [XBY94622.1]
GH73
  V4Q98_02675 [XBY95213.1]
GH102
  V4Q98_10960 [XBY93751.1]
  V4Q98_01020 [XBY94902.1]
GH103
  V4Q98_15600 (MltB) [XBY96310.1]
  V4Q98_07070 [XBY96039.1]
GHnc
  V4Q98_03350 [XBY95342.1]
  V4Q98_07170 [XBY96058.1]
  V4Q98_09850 [XBY93540.1]
GT2
  V4Q98_00675 [XBY94837.1]
  V4Q98_03330 [XBY95338.1]
  V4Q98_13175 [XBY94166.1]
  V4Q98_08475 [XBY93280.1]
  V4Q98_13170 [XBY94165.1]
GT4
  V4Q98_07220 [XBY96067.1]
  V4Q98_13555 [XBY94237.1]
  V4Q98_07230 [XBY96069.1]
  V4Q98_06950 [XBY96016.1]
GT9
  V4Q98_01720 [XBY95032.1]
GT19
  V4Q98_07200 (LpxB) [XBY96257.1]
  V4Q98_03150 (LpxB) [XBY95303.1]
GT28
  V4Q98_13310 [XBY94191.1]
GT30
  V4Q98_14525 (WaaA) [XBY94422.1]
GT32
  V4Q98_10890 (SetA) [XBY96279.1]
GT51
  V4Q98_07950 [XBY96203.1]
  V4Q98_13390 (PbpC) [XBY94205.1]
GT88
  V4Q98_03745 (Lgt3) [XBY95418.1]
  V4Q98_03135 [XBY95300.1]
GT119
  V4Q98_01315 (FtsW) [XBY94954.1]
  V4Q98_03165 (RodA) [XBY95306.1]
GT121
  V4Q98_08470 [XBY93279.1]
CE4
  V4Q98_13530 [XBY94232.1]
CE11
  V4Q98_01280 (LpxC) [XBY94947.1]
CEnc
  V4Q98_14540 [XBY94425.1]
AA10+CBM73
  V4Q98_08830 [XBY93349.1]
CBM50
  V4Q98_02750 [XBY95226.1]
  V4Q98_01215 [XBY94934.1]
  V4Q98_01740 [XBY95036.1]